Glycolysis in Halobellus ruber

Class: Carbohydrate degradation. Proteins placed by automatic annotation (unreviewed entries).

Sub-pathway: D-glyceraldehyde 3-phosphate and glycerone phosphate from D-glucose
Step 2 of 4: glucose-6-phosphate isomerase (EC 5.3.1.9). Genes: pgi (H5V44_12060, A0A7J9SJ82)
  alpha-D-glucose 6-phosphate = beta-D-fructose 6-phosphate [RHEA:11816]

Sub-pathway: D-glyceraldehyde 3-phosphate from glycerone phosphate
Step 1 of 1: triose-phosphate isomerase (EC 5.3.1.1). Genes: tpiA (H5V44_08175, A0A7J9SH22)
  D-glyceraldehyde 3-phosphate = dihydroxyacetone phosphate [RHEA:18585]

Sub-pathway: pyruvate from D-glyceraldehyde 3-phosphate
Step 1 of 5: glyceraldehyde-3-phosphate dehydrogenase (phosphorylating) (EC 1.2.1.12); glyceraldehyde-3-phosphate dehydrogenase (NAD(P)(+)) (phosphorylating) (EC 1.2.1.59). Genes: gap (H5V44_08980, A0A7J9SJX1)
  D-glyceraldehyde 3-phosphate + phosphate + NAD(+) = (2R)-3-phospho-glyceroyl phosphate + NADH + H(+) [RHEA:10300]
  D-glyceraldehyde 3-phosphate + phosphate + NADP(+) = (2R)-3-phospho-glyceroyl phosphate + NADPH + H(+) [RHEA:10296]
Step 2 of 5: phosphoglycerate kinase (EC 2.7.2.3). Genes: pgk (H5V44_08995, A0A7J9SIT2)
  (2R)-3-phosphoglycerate + ATP = (2R)-3-phospho-glyceroyl phosphate + ADP [RHEA:14801]
Step 3 of 5: phosphoglycerate mutase (2,3-diphosphoglycerate-dependent) (EC 5.4.2.11); phosphoglycerate mutase (2,3-diphosphoglycerate-independent) (EC 5.4.2.12). Genes: gpmI (H5V44_00425, A0A7J9SCZ2)
  (2R)-2-phosphoglycerate = (2R)-3-phosphoglycerate [RHEA:15901]
Step 4 of 5: phosphopyruvate hydratase (EC 4.2.1.11). Genes: eno (H5V44_04420, A0A7J9SF07)
  (2R)-2-phosphoglycerate = phosphoenolpyruvate + H2O [RHEA:10164]
Step 5 of 5: pyruvate kinase (EC 2.7.1.40). Genes: pyk (H5V44_05330, A0A7J9SFK7)
  pyruvate + ATP = phosphoenolpyruvate + ADP + H(+) [RHEA:18157]
